One subsystem of EMBL GEMs Tessaracoccus flavus RP1T, a genome-scale metabolic model of Tessaracoccus flavus RP1T: 21 reactions and 30 genes.
The model file names no subsystems; reactions are grouped by the subsystem or pathway that their identifiers have in BiGG, VMH, KEGG or MetaCyc, so a group may be only a fragment of its pathway.

reaction | equation | compartment | EC | gene rule | PMID
Calcium transport via ABC system | ATP [cytosol] + H2O [cytosol] + Calcium [extracellular space] => ADP [cytosol] + Calcium [cytosol] + H+ [cytosol] + Phosphate [cytosol] | several | 3.6.3.8 | WP_077343761.1 | -
Glycerol-3-phosphate dehydrogenase (ubiquinone-8) | Glycerol 3-phosphate + Ubiquinone-8 => Dihydroxyacetone phosphate + Ubiquinol-8 | cytosol | - | WP_077339736.1 and WP_077339738.1 and WP_077339740.1 | -
Glucose dehydrogenase (ubiquinone-8 as acceptor) (periplasm) | Ubiquinone-8 [cytosol] + D-Glucose [periplasm] + H2O [periplasm] => Ubiquinol-8 [cytosol] + D-Gluconate [periplasm] + H+ [periplasm] | several | - | WP_077344320.1 | -
L-Lactate dehydrogenase (ubiquinone) | L-Lactate + Ubiquinone-8 => Pyruvate + Ubiquinol-8 | cytosol | 1.1.2.3 | WP_077341381.1 and WP_077341383.1 and WP_077341385.1 | -
NADH dehydrogenase (ubiquinone-8 ) | H+ + NADH + Ubiquinone-8 => NAD+ + Ubiquinol-8 | cytosol | - | WP_077343632.1 | -
NAD transhydrogenase | NAD+ + NADPH => NADH + NADP+ | cytosol | 1.6.1.3 | WP_077343514.1 and WP_077343517.1 | -
Nitrate reductase (Ubiquinol-8) | 2 H+ [cytosol] + Nitrate [cytosol] + Ubiquinol-8 [cytosol] => H2O [cytosol] + Nitrite [cytosol] + Ubiquinone-8 [cytosol] + 2 H+ [extracellular space] | several | - | WP_077340123.1 and WP_077340136.1 and WP_077340138.1 and WP_077340140.1 | -
Nitrite Reductase (NADH) | 5 H+ + 3 NADH + Nitrite => 2 H2O + 3 NAD+ + Ammonium | cytosol | 1.7.1.4 | (WP_077343103.1 and WP_077343107.1) or (WP_077343103.1 and WP_077343105.1 and WP_077344129.1) | -
QRr | H+ + NADPH + Ubiquinone => NADP+ + Ubiquinol | cytosol | - | WP_077339517.1 | -
NAD(P) transhydrogenase | NADH [cytosol] + NADP+ [cytosol] + 2 H+ [extracellular space] => 2 H+ [cytosol] + NAD+ [cytosol] + NADPH [cytosol] | several | 1.6.1.1 | WP_077343514.1 and WP_077343517.1 | -
NAD(P) transhydrogenase (periplasm) | NADH [cytosol] + NADP+ [cytosol] + 2 H+ [periplasm] => 2 H+ [cytosol] + NAD+ [cytosol] + NADPH [cytosol] | several | 1.6.1.1 | WP_077343514.1 and WP_077343517.1 | -
Thioredoxin reductase (NADPH) | H+ + NADPH + Oxidized thioredoxin => NADP+ + Reduced thioredoxin | cytosol | 1.8.1.9 | WP_077339956.1 or WP_077343179.1 or WP_077343907.1 | -
CYO1a | 2 H+ [cytosol] + 2 Ferricytochrome c [cytosol] + Ubiquinol [cytosol] => 2 H+ [extracellular space] + 2 Ferrocytochrome c C42H53FeN8O6S2 [cytosol] + Ubiquinone [cytosol] | several | - | WP_077340746.1 and WP_077340749.1 and WP_077340751.1 | -
CYO1b | 0.5 O2 + 2 Ferrocytochrome c C42H53FeN8O6S2 => H2O + 2 Ferricytochrome c | cytosol | - | WP_077340716.1 and WP_077340753.1 and WP_077340973.1 and WP_077344188.1 | -
Dimethyl sulfoxide reductase (Demethylmenaquinol 8) | 2-Demethylmenaquinol 8 [cytosol] + Dimethyl sulfoxide [extracellular space] => 2-Demethylmenaquinone 8 [cytosol] + Dimethyl sulfide [extracellular space] + H2O [extracellular space] | several | - | - | -
Glycerol-3-phosphate dehydrogenase (demethylmenaquinone-8) | 2-Demethylmenaquinone 8 + Glycerol 3-phosphate => 2-Demethylmenaquinol 8 + Dihydroxyacetone phosphate | cytosol | 1.1.99.5 | WP_077339736.1 and WP_077339738.1 and WP_077339740.1 | -
NADH dehydrogenase (demethylmenaquinone-8 & 0 protons) | 2-Demethylmenaquinone 8 + H+ + NADH => 2-Demethylmenaquinol 8 + NAD+ | cytosol | - | WP_077343632.1 | -
Glycerol-3-phosphate dehydrogenase (menaquinone-8) | Glycerol 3-phosphate + Menaquinone 8 => Dihydroxyacetone phosphate + Menaquinol 8 | cytosol | - | WP_077339736.1 and WP_077339738.1 and WP_077339740.1 | -
Nitrate reductase (Menaquinol-8) | 2 H+ [cytosol] + Menaquinol 8 [cytosol] + Nitrate [cytosol] => H2O [cytosol] + Menaquinone 8 [cytosol] + Nitrite [cytosol] + 2 H+ [extracellular space] | several | - | WP_077340123.1 and WP_077340136.1 and WP_077340138.1 and WP_077340140.1 | -
L-Lactate dehydrogenase (menaquinone) | L-Lactate + Menaquinone 8 => Menaquinol 8 + Pyruvate | cytosol | 1.1.2.3 | WP_077341381.1 and WP_077341383.1 and WP_077341385.1 | -
NADH dehydrogenase (menaquinone-8 & 0 protons) | H+ + Menaquinone 8 + NADH => Menaquinol 8 + NAD+ | cytosol | - | WP_077343632.1 | -

Genes: WP_077343761.1, WP_077340746.1, WP_077340749.1, WP_077340751.1, WP_077340716.1, WP_077340753.1, WP_077340973.1, WP_077344188.1, WP_077339736.1, WP_077339738.1, WP_077339740.1, WP_077344320.1, WP_077341381.1, WP_077341383.1, WP_077341385.1, WP_077343632.1, WP_077343514.1, WP_077343517.1, WP_077340123.1, WP_077340136.1, WP_077340138.1, WP_077340140.1, WP_077343103.1, WP_077343107.1, WP_077343105.1, WP_077344129.1, WP_077339517.1, WP_077339956.1, WP_077343179.1, WP_077343907.1

Subsystem: Oxidative Phosphorylation